Organism: Caloranaerobacter azorensis DSM 13643. Proteins placed by automatic annotation (unreviewed entries).

Sub-pathway: cob(II)yrinate a,c-diamide from sirohydrochlorin (anaerobic route)
Step 6 of 10: cobalt-precorrin-5B (C(1))-methyltransferase (EC 2.1.1.195). Genes: cbiD (SAMN02745135_00546, A0A1M5SCG4)
  Co-precorrin-5B + S-adenosyl-L-methionine = Co-precorrin-6A + S-adenosyl-L-homocysteine [RHEA:26285]
Step 10 of 10: cobyrinate a,c-diamide synthase (glutamine-hydrolyzing) (EC 6.3.5.11). Genes: cbiA (SAMN02745135_00543, A0A1M5SCE6)
  cob(II)yrinate + 2 L-glutamine + 2 ATP + 2 H2O = cob(II)yrinate a,c diamide + 2 L-glutamate + 2 ADP + 2 phosphate + 2 H(+) [RHEA:26289]

Sub-pathway: adenosylcobalamin from cob(II)yrinate a,c-diamide
Step 5 of 7: adenosylcobinamide-phosphate guanylyltransferase (EC 2.7.7.62); adenosylcobinamide kinase (EC 2.7.1.156). Genes: SAMN02745135_00118 (A0A1M5R8W5)
  adenosylcob(III)inamide phosphate + GTP + H(+) = adenosylcob(III)inamide-GDP + diphosphate [RHEA:22712]
  adenosylcob(III)inamide + ATP = adenosylcob(III)inamide phosphate + ADP + H(+) [RHEA:15769]
  adenosylcob(III)inamide + GTP = adenosylcob(III)inamide phosphate + GDP + H(+) [RHEA:15765]
Step 7 of 7: adenosylcobinamide-GDP ribazoletransferase (EC 2.7.8.26). Genes: cobS (SAMN02745135_00119, A0A1M5RA51)
  alpha-ribazole + adenosylcob(III)inamide-GDP = adenosylcob(III)alamin + GMP + H(+) [RHEA:16049]
  alpha-ribazole 5'-phosphate + adenosylcob(III)inamide-GDP = adenosylcob(III)alamin 5'-phosphate + GMP + H(+) [RHEA:23560]

Not placed at a step:
Member: threonine-phosphate decarboxylase (EC 4.1.1.81). Genes: SAMN02745135_00114 (A0A1M5R8P4)
  O-phospho-L-threonine + H(+) = (R)-1-aminopropan-2-yl phosphate + CO2 [RHEA:11492]
Other members. Genes: cobD (SAMN02745135_00113, A0A1M5R8M1), cbiM (SAMN02745135_00537, A0A1M5SC60), cbiN (SAMN02745135_00538, A0A1M5SCA8), SAMN02745135_00541 (A0A1M5SCF0), SAMN02745135_00547 (A0A1M5SCX5), SAMN02745135_00548 (A0A1M5SCZ6), SAMN02745135_00549 (A0A1M5SD05), SAMN02745135_00553 (A0A1M5SD21), SAMN02745135_00552 (A0A1M5SD54), SAMN02745135_00545 (A0A1M5SD78), cobQ (SAMN02745135_00544, A0A1M5SE69)

Pathway: adenosylcobalamin biosynthesis (cofactor biosynthesis) in Caloranaerobacter azorensis DSM 13643.
